One subsystem of EMBL GEMs Flavobacterium crassostreae LPB0076, a genome-scale metabolic model of Flavobacterium crassostreae LPB0076: 3 reactions and 2 genes.
The model file names no subsystems; reactions are grouped by the subsystem or pathway that their identifiers have in BiGG, VMH, KEGG or MetaCyc, so a group may be only a fragment of its pathway.

1. Allantoin transport in via proton symport
   Allantoin [extracellular space] + H+ [extracellular space] <-> Allantoin [cytosol] + H+ [cytosol]

2. Deoxyadenosine kinase, EC 2.7.1.76
   ATP + Deoxyadenosine -> ADP + DAMP + H+  (cytosol)
   Genes: WP_066335306.1

3. Deoxyguanosine kinase, EC 2.7.1.113, 2.7.1.145, 2.7.1.74
   ATP + Deoxyguanosine -> ADP + DGMP + H+  (cytosol)
   Genes: WP_066336151.1

Genes: WP_066335306.1, WP_066336151.1

Subsystem: Purine metabolism